Organism: Anthonomus grandis. Proteins placed by automatic annotation (unreviewed entries).

Sub-pathway: CDP-diacylglycerol from sn-glycerol 3-phosphate
Step 3 of 3: phosphatidate cytidylyltransferase (EC 2.7.7.41). Genes: GR3 (A0A2S1KLJ0)
  a 1,2-diacyl-sn-glycero-3-phosphate + CTP + H(+) = a CDP-1,2-diacyl-sn-glycerol + diphosphate [RHEA:16229]

Pathway: CDP-diacylglycerol biosynthesis (phospholipid metabolism) in Anthonomus grandis.
